Protein modification > phosphorylation > TKL protein kinase superfamily > protein kinase (MAP3K-RAF)
Lupinus albus, MapMan bin assignment (PLAZA 5.0)

Identifier: 18.4.1.30
Parent bin: Protein modification > phosphorylation > TKL protein kinase superfamily

Genes assigned to this bin (68):
Lalb_Chr01g0008461, Lalb_Chr01g0015481, Lalb_Chr01g0023701, Lalb_Chr02g0143561, Lalb_Chr02g0148581, Lalb_Chr02g0155131, Lalb_Chr03g0029941, Lalb_Chr03g0043721, Lalb_Chr04g0252091, Lalb_Chr04g0261041, Lalb_Chr05g0211071, Lalb_Chr05g0218491, Lalb_Chr05g0220221, Lalb_Chr05g0221791, Lalb_Chr05g0229171, Lalb_Chr06g0163811, Lalb_Chr06g0173371, Lalb_Chr06g0174821, Lalb_Chr06g0176051, Lalb_Chr06g0176631, Lalb_Chr07g0180281, Lalb_Chr07g0182681, Lalb_Chr07g0182711, Lalb_Chr07g0185881, Lalb_Chr07g0193981,
Lalb_Chr08g0236451, Lalb_Chr09g0319971, Lalb_Chr09g0321391, Lalb_Chr09g0327671, Lalb_Chr09g0329171, Lalb_Chr09g0330441, Lalb_Chr09g0332021, Lalb_Chr10g0106791, Lalb_Chr11g0064901, Lalb_Chr11g0070271, Lalb_Chr11g0072921, Lalb_Chr12g0199241, Lalb_Chr12g0201541, Lalb_Chr12g0204541, Lalb_Chr12g0209621, Lalb_Chr13g0298461, Lalb_Chr13g0300351, Lalb_Chr14g0366011, Lalb_Chr14g0367521, Lalb_Chr14g0367681, Lalb_Chr15g0086531, Lalb_Chr15g0087891, Lalb_Chr15g0089801, Lalb_Chr16g0376431, Lalb_Chr16g0377311,
Lalb_Chr16g0385661, Lalb_Chr17g0344601, Lalb_Chr18g0054961, Lalb_Chr18g0056881, Lalb_Chr19g0129281, Lalb_Chr19g0130331, Lalb_Chr19g0133221, Lalb_Chr19g0133231, Lalb_Chr20g0108511, Lalb_Chr20g0109111, Lalb_Chr20g0120831, Lalb_Chr20g0121841, Lalb_Chr21g0312641, Lalb_Chr22g0353361, Lalb_Chr22g0356951, Lalb_Chr23g0275831, Lalb_Chr25g0284561, Lalb_Chr25g0288691
